Glycolysis / Gluconeogenesis - Acidithiobacillus ferrooxidans ATCC 53993
KEGG pathway afe00010
Organism: Acidithiobacillus ferrooxidans ATCC 53993 (Prokaryotes > Bacteria > other Pseudomonadota > Acidithiobacillus)
Projected from a reference pathway through KEGG orthologs, so not all of it need apply to this organism.
Class: Metabolism > Carbohydrate metabolism

Glycolysis is the process of converting glucose into pyruvate and generating small amounts of ATP (energy) and NADH (reducing power). It is a central pathway that produces important precursor metabolites: six-carbon compounds of glucose-6P and fructose-6P and three-carbon compounds of glycerone-P, glyceraldehyde-3P, glycerate-3P, phosphoenolpyruvate, and pyruvate. Acetyl-CoA, another important precursor metabolite, is produced by oxidative decarboxylation of pyruvate. When the enzyme genes of this pathway are examined in completely sequenced genomes, the reaction steps of three-carbon compounds from glycerone-P to pyruvate form a conserved core module, which is found in almost all organisms and which sometimes contains operon structures in bacterial genomes. Gluconeogenesis is a synthesis pathway of glucose from noncarbohydrate precursors. It is essentially a reversal of glycolysis with minor variations of alternative paths.

## Glycolysis (Embden-Meyerhof pathway), glucose => pyruvate (module M00001, complete in this genome)
Step 1: alpha-D-Glucose => alpha-D-Glucose 6-phosphate. ATP + alpha-D-Glucose <=> ADP + alpha-D-Glucose 6-phosphate (R01786, EC 2.7.1.2). Catalysed by glucokinase: Lferr_2462.
Step 2: alpha-D-Glucose 6-phosphate <=> D-Fructose 6-phosphate (R13199, EC 5.3.1.9). Catalysed by glucose-6-phosphate isomerase: Lferr_2539.
Step 3: D-Fructose 6-phosphate => D-Fructose 1,6-bisphosphate. ATP + D-Fructose 6-phosphate <=> ADP + D-Fructose 1,6-bisphosphate (R00756, EC 2.7.1.11). Catalysed by 6-phosphofructokinase 2: Lferr_1482.
Step 4: D-Fructose 1,6-bisphosphate <=> Glycerone phosphate + D-Glyceraldehyde 3-phosphate (R01068, EC 4.1.2.13). Catalysed by fructose-bisphosphate aldolase, class II: Lferr_1374, Lferr_2849; fructose-bisphosphate aldolase / 6-deoxy-5-ketofructose 1-phosphate synthase: Lferr_1479.
Step 5: Glycerone phosphate <=> D-Glyceraldehyde 3-phosphate. D-Glyceraldehyde 3-phosphate <=> Glycerone phosphate (R01015, EC 5.3.1.1). Catalysed by triosephosphate isomerase (TIM): Lferr_2259.
Step 6: D-Glyceraldehyde 3-phosphate <=> 3-Phospho-D-glyceroyl phosphate. D-Glyceraldehyde 3-phosphate + Orthophosphate + NAD+ <=> 3-Phospho-D-glyceroyl phosphate + NADH + H+ (R01061, EC 1.2.1.12). Catalysed by glyceraldehyde 3-phosphate dehydrogenase (phosphorylating): Lferr_2852.
Step 7: 3-Phospho-D-glyceroyl phosphate <=> 3-Phospho-D-glycerate. ATP + 3-Phospho-D-glycerate <=> ADP + 3-Phospho-D-glyceroyl phosphate (R01512, EC 2.7.2.3). Catalysed by phosphoglycerate kinase: Lferr_2851.
Step 8: 3-Phospho-D-glycerate <=> 2-Phospho-D-glycerate. 2-Phospho-D-glycerate <=> 3-Phospho-D-glycerate (R01518, EC 5.4.2.12). Catalysed by 2,3-bisphosphoglycerate-independent phosphoglycerate mutase: Lferr_0684, Lferr_1492.
Step 9: 2-Phospho-D-glycerate <=> Phosphoenolpyruvate. 2-Phospho-D-glycerate <=> Phosphoenolpyruvate + H2O (R00658, EC 4.2.1.11). Catalysed by enolase 1/2/3: Lferr_0975.
Step 10: Phosphoenolpyruvate => Pyruvate. ATP + Pyruvate <=> ADP + Phosphoenolpyruvate (R00200, EC 2.7.1.40). Catalysed by pyruvate kinase: Lferr_0897, Lferr_1478, Lferr_2850.

## Pyruvate oxidation, pyruvate => acetyl-CoA (module M00307, complete in this genome)
Step 1: Pyruvate + Thiamin diphosphate => 2-(alpha-Hydroxyethyl)thiamine diphosphate. Pyruvate + Thiamin diphosphate <=> 2-(alpha-Hydroxyethyl)thiamine diphosphate + CO2 (R00014, EC 1.2.4.1). Catalysed by pyruvate dehydrogenase E1 component subunit alpha: Lferr_1490, Lferr_2676; pyruvate dehydrogenase E1 component subunit beta: Lferr_1489, Lferr_2675.
Step 2: 2-(alpha-Hydroxyethyl)thiamine diphosphate + Enzyme N6-(lipoyl)lysine <=> [Dihydrolipoyllysine-residue acetyltransferase] S-acetyldihydrolipoyllysine + Thiamin diphosphate (R03270, EC 1.2.4.1). Catalysed by pyruvate dehydrogenase E1 component subunit alpha: Lferr_1490, Lferr_2676; pyruvate dehydrogenase E1 component subunit beta: Lferr_1489, Lferr_2675.
Step 3: [Dihydrolipoyllysine-residue acetyltransferase] S-acetyldihydrolipoyllysine <=> Acetyl-CoA + Enzyme N6-(dihydrolipoyl)lysine. Acetyl-CoA + Enzyme N6-(dihydrolipoyl)lysine <=> CoA + [Dihydrolipoyllysine-residue acetyltransferase] S-acetyldihydrolipoyllysine (R02569, EC 2.3.1.12). Catalysed by pyruvate dehydrogenase E2 component (dihydrolipoyllysine-residue acetyltransferase): Lferr_1488.
Alternative to steps 1-3: Pyruvate => Acetyl-CoA. Pyruvate + CoA + NAD+ <=> Acetyl-CoA + CO2 + NADH + H+ (R00209, EC 1.2.1.104). Catalysed by pyruvate dehydrogenase E1 component subunit alpha: Lferr_1490, Lferr_2676; pyruvate dehydrogenase E1 component subunit beta: Lferr_1489, Lferr_2675; dihydrolipoyl dehydrogenase: Lferr_1074, Lferr_1567, Lferr_2674; pyruvate dehydrogenase E2 component (dihydrolipoyllysine-residue acetyltransferase): Lferr_1488.
Step 4: Enzyme N6-(dihydrolipoyl)lysine <=> Enzyme N6-(lipoyl)lysine. Enzyme N6-(dihydrolipoyl)lysine + NAD+ <=> Enzyme N6-(lipoyl)lysine + NADH + H+ (R07618, EC 1.8.1.4). Catalysed by dihydrolipoyl dehydrogenase: Lferr_1074, Lferr_1567, Lferr_2674.

## Further reactions
D-Fructose 1,6-bisphosphate => D-Fructose 6-phosphate. D-Fructose 1,6-bisphosphate + H2O <=> D-Fructose 6-phosphate + Orthophosphate (R00762, EC 3.1.3.11). Catalysed by fructose-1,6-bisphosphatase II: Lferr_2854; fructose-1,6-bisphosphatase I: Lferr_0368.
beta-D-Glucose => beta-D-Glucose 6-phosphate. ATP + beta-D-Glucose <=> ADP + beta-D-Glucose 6-phosphate (R01600, EC 2.7.1.2). Catalysed by glucokinase: Lferr_2462.
alpha-D-Glucose 6-phosphate <=> beta-D-Glucose 6-phosphate (R02739, EC 5.3.1.9). Catalysed by glucose-6-phosphate isomerase: Lferr_2539.
alpha-D-Glucose 6-phosphate <=> beta-D-Fructose 6-phosphate (R02740, EC 5.3.1.9). Catalysed by glucose-6-phosphate isomerase: Lferr_2539.
Pyruvate <=> Phosphoenolpyruvate. ATP + Pyruvate + H2O <=> AMP + Phosphoenolpyruvate + Orthophosphate (R00199, EC 2.7.9.2). Catalysed by pyruvate, water dikinase: Lferr_1493.
Acetate => Acetyl-CoA. ATP + Acetate + CoA <=> AMP + Diphosphate + Acetyl-CoA (R00235, EC 6.2.1.1). Catalysed by acetyl-CoA synthetase: Lferr_1637.
Acetaldehyde <=> Acetate. Acetaldehyde + NADP+ + H2O <=> Acetate + NADPH + H+ (R00711, EC 1.2.1.-). Catalysed by aldehyde dehydrogenase: Lferr_1790.
Ethanol <=> Acetaldehyde. Ethanol + NADP+ <=> Acetaldehyde + NADPH + H+ (R00746, EC 1.1.1.2). Catalysed by alcohol dehydrogenase (NADP+): Lferr_0972.
Ethanol <=> Acetaldehyde. Ethanol + NAD+ <=> Acetaldehyde + NADH + H+ (R00754, EC 1.1.1.1). Catalysed by S-(hydroxymethyl)glutathione dehydrogenase / alcohol dehydrogenase: Lferr_0845; alcohol dehydrogenase, propanol-preferring: Lferr_0165, Lferr_1744.
D-Glucose 1-phosphate <=> alpha-D-Glucose 6-phosphate (R00959, EC 5.4.2.2). Catalysed by phosphoglucomutase: Lferr_1963.

## Modules complete in this genome
Glycolysis, core module involving three-carbon compounds (M00002)
Glycolysis (Embden-Meyerhof pathway), glucose => pyruvate (M00001)
Pyruvate oxidation, pyruvate => acetyl-CoA (M00307)
